# Cell cycle organisation > mitosis and meiosis > sister chromatid separation > cohesin dissociation > centromeric cohesion protection factor (SGO)

Organism: Cardamine hirsuta
Source: MapMan bin assignment (PLAZA 5.0)

Genes assigned to this bin (3):
- CARHR208960
- CARHR084940
- CARHR151010

Identifier: 13.3.4.4.2
Parent bin: Cell cycle organisation > mitosis and meiosis > sister chromatid separation > cohesin dissociation
